Organism: Blautia argi. Proteins placed by automatic annotation (unreviewed entries).

Member: cysteine desulfurase (EC 2.8.1.7). Genes: nifS (DQQ01_06170, A0A2Z4U9S0)
  (sulfur carrier)-H + L-cysteine = (sulfur carrier)-SH + L-alanine [RHEA:43892]

Pathway: iron-sulfur cluster biosynthesis (cofactor biosynthesis) in Blautia argi.
